Target: KLHDC2
Organism: Homo sapiens
Evidence: text mining, prediction, high-throughput screens or automatic expansion of pathway diagrams; not curated as such by hand
Identifier: Q9Y2U9
Protein name: Kelch domain-containing protein 2

Text-mined or predicted regulation:
Transcription factors without a cited paper, each regulates transcription of KLHDC2: CEBPA, CTCF, E2F4, EGR1, ETS1, FOXP1, GATA3, HNF4A, MITF, STAT1, TFAP2C [PAZAR, DoRothEA confidence D]; FOXA1 [ENCODE-proximal, PAZAR, DoRothEA confidence D]; HBP1 [ARACNe-GTEx, ReMap, DoRothEA confidence C]; HMGN3, RARA, TGIF2, ZFX [ReMap, DoRothEA confidence D]